Glycine biosynthesis in Marinomonas communis

Class: Amino-acid biosynthesis. Proteins placed by automatic annotation (unreviewed entries).

Sub-pathway: glycine from L-serine
Step 1 of 1: glycine hydroxymethyltransferase (EC 2.1.2.1). Genes: glyA (C8D85_0587, A0A4R6XDF6)
  (6R)-5,10-methylene-5,6,7,8-tetrahydrofolate + glycine + H2O = (6S)-5,6,7,8-tetrahydrofolate + L-serine [RHEA:15481]
